MapMan bin: Chromatin organisation > post-translational histone modification > histone deacetylation > HD1 histone deacetylase family > class-II histone deacetylase
Species: Lupinus albus
Database: MapMan bin assignment (PLAZA 5.0)
Identifier: 12.3.2.1.2
Parent bin: Chromatin organisation > post-translational histone modification > histone deacetylation > HD1 histone deacetylase family

Genes assigned to this bin (6):
Lalb_Chr07g0178611, Lalb_Chr12g0197171, Lalb_Chr13g0302311, Lalb_Chr14g0375981, Lalb_Chr14g0375991, Lalb_Chr16g0392561
